Organism: Thermococcus gammatolerans EJ3. Proteins placed by automatic annotation (unreviewed entries).

Sub-pathway: protein N(6)-(lipoyl)lysine from lipoate
Step 1 of 2: lipoate--protein ligase (EC 6.3.1.20). Genes: TGAM_0697 (C5A4N8)
  L-lysyl-[lipoyl-carrier protein] + (R)-lipoate + ATP = N(6)-[(R)-lipoyl]-L-lysyl-[lipoyl-carrier protein] + AMP + diphosphate + H(+) [RHEA:49288]

Pathway: protein lipoylation via exogenous pathway (protein modification) in Thermococcus gammatolerans EJ3.
